Organism: Paraliobacillus ryukyuensis. Proteins placed by automatic annotation (unreviewed entries).

Sub-pathway: protein N(6)-(lipoyl)lysine from lipoate
Step 1 of 2: lipoate--protein ligase (EC 6.3.1.20). Genes: DES48_10592 (A0A366E7F9)
  L-lysyl-[lipoyl-carrier protein] + (R)-lipoate + ATP = N(6)-[(R)-lipoyl]-L-lysyl-[lipoyl-carrier protein] + AMP + diphosphate + H(+) [RHEA:49288]

Pathway: protein lipoylation via exogenous pathway (protein modification) in Paraliobacillus ryukyuensis.
